# Biosynthesis of vancomycin group antibiotics - Mycobacterium florentinum
KEGG pathway mfj01055
Organism: Mycobacterium florentinum (Prokaryotes > Bacteria > Actinomycetota > Mycobacterium)
Projected from a reference pathway through KEGG orthologs, so not all of it need apply to this organism.
Class: Metabolism > Metabolism of terpenoids and polyketides

## Reactions
dTDP-glucose => dTDP-4-oxo-6-deoxy-D-glucose. dTDP-glucose <=> dTDP-4-oxo-6-deoxy-D-glucose + H2O (R06513, EC 4.2.1.46). Catalysed by dTDP-glucose 4,6-dehydratase: rmlB1 (MFLOJ_24960).

## Other genes on the map
MFLOJ_14760: glycosyl transferase [K16444; EC 2.4.1.310]
